Organism: Miscanthus sinensis
Source: MsinensisCyc enzyme list, placed on PMN pathways by enzyme name (computationally predicted pathway/genome database)

Steps:
1. geranylgeranyl diphosphate + 5 3-methylbut-3-en-1-yl diphosphate => all-trans-nonaprenyl diphosphate + 5 diphosphate (EC 2.5.1.85)
   enzyme: geranylgeranyl-diphosphate all-trans-nonaprenyl diphosphate synthase, encoded by Misin17G256800

Genes (1): Misin17G256800

This is the pathway nonaprenyl diphosphate biosynthesis II

Identifier: PWY-6520
Synonyms: solanesyl diphosphate biosynthesis; solanesyl pyrophosphate biosynthesis
Pathway class: Polyprenyl Biosynthesis
Linked pathways: (2E,6E)-farnesyl diphosphate -> trans, trans-farnesyl diphosphate biosynthesis
Evidence in the reference record: computational

Summary (from the reference record of this pathway):
Isoprenoids are among the most diverse and widely distributed natural compounds. They include both essential products (sterols, quinones, prenylated proteins, chlorophylls) and secondary metabolites (plant terpenoids and hormones) [PMID 15024605]. In this pathway all-trans-geranyl-geranyl diphosphate and multiple units of isopentenyl diphosphate (IPP) undergo a series of polymerizations to form a polyisoprenoid chain of nine units, known as all-trans-nonaprenyl diphosphate or solanesyl diphosphate. In most organisms, the enzyme that adds the isoprenyl units to form all-trans-nonaprenyl diphosphate prefers geranyl diphosphate, as described in nonaprenyl diphosphate biosynthesis I. However, the enzymes found in Arabidopsis thaliana were shown to prefer all-trans-geranyl-geranyl diphosphate [PMID 12437513]. Additional isoprenoid units are added to a maximal length that is determined by the specific synthase. Most organisms generate polyprenyl chains of predominantly one length. Once completed, the polyprenyl chain is incorporated into other molecules, such as quinones. However, the enzyme that attaches the polyprenyl chain to the quinone precursor molecule does not have a preference towards a particular length. Thus, the length of the polyprenyl chain in the mature quinone molecule is determined by the predominant polyprenyl diphosphate synthase enzyme of the organism. Quinones with nine isoprenyl units in the side chains are very common. They are the predominant form of plastoquinones, found in green plants and cyanobacteria, and are the major quinones in some large Gram-negative and Gram-positive genera, including the Pseudomonads and the Streptococci. Nine-isoprenyl quinones are also found in many animals, including the rat. Arabidopsis thaliana col possesses two alleles of solanesyl diphosphate synthases - SPS2 supplies the precursor of the plastoquinone side-chain, while SPS1 contributes to the biosynthesis of the ubiquinone side-chain [PMID 15784989]. A third view of the pathway (PWY-5805-ARA) shows FPP as the starting compound and explicitly depicts the intermediate compounds.
